L-homocysteine biosynthesis in Beggiatoa alba B18LD

Class: Amino-acid biosynthesis. Proteins placed by automatic annotation (unreviewed entries).

Sub-pathway: L-homocysteine from S-adenosyl-L-homocysteine
Step 1 of 1: adenosylhomocysteinase (EC 3.13.2.1). Genes: ahcY (BegalDRAFT_0902, I3CDW7)
  S-adenosyl-L-homocysteine + H2O = L-homocysteine + adenosine [RHEA:21708]
